A KEGG organism pathway
Organism: Vicugna pacos (alpaca) (Eukaryotes > Animals > Mammals > Artiodactyla)
Projected from a reference pathway through KEGG orthologs, so not all of it need apply to this organism.

Interactions and regulation (reference wiring, genes placed by orthology):
- Key: -> activation, -| inhibition, => induced expression, =| repressed expression, --- binding, -+- dissociation, ..> indirect effect, -/- lost interaction, ... state change.
- Triiodothyronine -| PRKAA1 group (PRKAA1, PRKAA2, PRKAB1, PRKAB2, PRKAG2, PRKAG3, PRKAG1) (indirect effect)
- PRKAA1 group -| L-Noradrenaline (indirect effect)
- L-Noradrenaline -> ADRB3
- ADRB3 -> GNAS/102533381 [GNAS]
- GNAS/102533381 [GNAS] -> ADCY1 group (ADCY1, ADCY2, ADCY3, ADCY4, ADCY5, ADCY6, ADCY7, ADCY8, ADCY9, ADCY10, 107033357 [ADCY10])
- ADCY1 group -> 3',5'-Cyclic AMP
- 3',5'-Cyclic AMP -> PRKACB/PRKACA
- PRKACB/PRKACA -> PLIN1; LIPE; CREB1 group (CREB1, CREB3L3, CREB3L4, CREB3L1, CREB3, CREB3L2, CREB5); KDM3A/KDM3B; MAP3K5 (phosphorylation)
- MAP3K5 -> MAP2K3 (phosphorylation)
- MAP2K3 -> MAPK12 group (MAPK12, MAPK11, MAPK14, MAPK13) (phosphorylation)
- MAPK12 group -> PPARGC1A; ATF2 (phosphorylation)
- PPARGC1A => UCP1
- ATF2 => PPARGC1A; FGF21; UCP1
- KDM3A/KDM3B --- SMARCA4 group (SMARCA4, SMARCA2, SMARCB1, SMARCC1, SMARCC2, SMARCD3, SMARCD2, SMARCD1, SMARCE1, ACTG1, ACTB, ACTL6A, ACTL6B, ARID1B, ARID1A, DPF3, DPF1, 102527650 [ACTB_G1], 102532595 [ACTB_G1], 102535408 [ACTB_G1], 102535619 [ACTB_G1], 102541205 [ACTB_G1], 107032833 [ACTB_G1]); PPARG
- KDM3A/KDM3B => UCP1
- SMARCA4 group --- PPARG
- CREB1 group => UCP1
- PLIN1 ..> LIPE
- Anandamide -> CNR1
- CNR1 -| ADCY1 group
- 2-Arachidonoylglycerol -> CNR1
- PRDM16 --- KDM1A
- Nicotine -| PRKAA1 group (indirect effect)
- Estradiol-17beta -| PRKAA1 group (indirect effect)
- GCG -| PRKAA1 group (indirect effect)
- Fatty acid -> UCP1
- FGF21 -> FGFR1
- FGFR1 -> FRS2
- FRS2 -> GRB2
- GRB2 -> SOS2/SOS1
- SOS2/SOS1 -> HRAS/KRAS/NRAS
- HRAS/KRAS/NRAS -> RPS6KA1 group (RPS6KA1, RPS6KA6, RPS6KA3, RPS6KA2) (indirect effect)
- RPS6KA1 group -| TSC1/TSC2 (phosphorylation)
- TSC1/TSC2 -| RHEB
- RHEB -> RPTOR; MTOR; MLST8
- MTOR --- MLST8
- MTOR -> RPS6KB1/RPS6KB2 (phosphorylation)
- RPS6KB1/RPS6KB2 -> RPS6 (phosphorylation)
- RPS6 => UCP1; FGF21
- RPTOR --- MTOR
- KLB --- FGFR1
- NPR1 -> 3',5'-Cyclic GMP
- 3',5'-Cyclic GMP -> PRKG1/PRKG2
- PRKG1/PRKG2 -> PLIN1; LIPE; MAPK12 group (phosphorylation)
- AKT1S1 -| RPTOR; MTOR

Genes:
- SDHA (102537928): succinate dehydrogenase [ubiquinone] flavoprotein subunit, mitochondrial isoform X1 [K00234; EC 1.3.5.1]
- SDHB (102541082): succinate dehydrogenase [ubiquinone] iron-sulfur subunit, mitochondrial [K00235; EC 1.3.5.1]
- SDHC (102533226): succinate dehydrogenase cytochrome b560 subunit, mitochondrial isoform X1 [K00236]
- SDHD (102540794): succinate dehydrogenase [ubiquinone] cytochrome b small subunit, mitochondrial [K00237]
- UQCRFS1 (102531964): cytochrome b-c1 complex subunit Rieske, mitochondrial isoform X1 [K00411; EC 7.1.1.8]
- CYTB (809426): cytochrome b [K00412]
- CYC1 (102536999): cytochrome c1, heme protein, mitochondrial [K00413]
- UQCRC1 (102527945): cytochrome b-c1 complex subunit 1, mitochondrial [K00414]
- UQCRC2 (102543034): cytochrome b-c1 complex subunit 2, mitochondrial isoform X1 [K00415]
- UQCRH (102537356): cytochrome b-c1 complex subunit 6, mitochondrial isoform X1 [K00416]
- 102527563: cytochrome b-c1 complex subunit 7 [K00417]
- UQCRB (102541957): cytochrome b-c1 complex subunit 7 [K00417]
- UQCRQ (102540022): cytochrome b-c1 complex subunit 8 [K00418]
- UQCR10 (102544889): cytochrome b-c1 complex subunit 9 [K00419]
- UQCR11 (107033710): cytochrome b-c1 complex subunit 10 [K00420]
- MGLL (102534905): monoglyceride lipase isoform X2 [K01054; EC 3.1.1.23]
- ACSL4 (102525595): long-chain-fatty-acid--CoA ligase 4 isoform X2 [K01897; EC 6.2.1.3]
- ACSL5 (102526602): long-chain-fatty-acid--CoA ligase 5 [K01897; EC 6.2.1.3]
- ACSL3 (102536837): long-chain-fatty-acid--CoA ligase 3 [K01897; EC 6.2.1.3]
- ACSL1 (102541769): long-chain-fatty-acid--CoA ligase 1 isoform X2 [K01897; EC 6.2.1.3]
- ACSL6 (102544080): long-chain-fatty-acid--CoA ligase 6 isoform X2 [K01897; EC 6.2.1.3]
- ATP8 (809430): ATP synthase F0 subunit 8 [K02125]
- ATP6 (809431): ATP synthase F0 subunit 6 [K02126]
- ATP5PB (102545274): ATP synthase F(0) complex subunit B1, mitochondrial [K02127]
- 116280385: LOW QUALITY PROTEIN: ATP synthase F(0) complex subunit B1, mitochondrial-like [K02127]
- ATP5MC2 (102527040): ATP synthase F(0) complex subunit C2, mitochondrial [K02128]
- ATP5MC3 (102542870): ATP synthase F(0) complex subunit C3, mitochondrial [K02128]
- ATP5MC1 (102545086): ATP synthase F(0) complex subunit C1, mitochondrial [K02128]
- ATP5MF (102527070): F-type H+-transporting ATPase subunit f [K02130]
- 102543640: F-type H+-transporting ATPase subunit f [K02130]
- ATP5PF (102534637): ATP synthase-coupling factor 6, mitochondrial [K02131]
- ATP5F1A (102531916): ATP synthase subunit alpha, mitochondrial [K02132]
- ATP5F1B (102527195): ATP synthase subunit beta, mitochondrial [K02133; EC 7.1.2.2]
- ATP5F1D (102527480): ATP synthase subunit delta, mitochondrial [K02134]
- 116285262: ATP synthase subunit epsilon, mitochondrial [K02135]
- ATP5F1C (102536529): ATP synthase subunit gamma, mitochondrial isoform X1 [K02136]
- 102529373: ATP synthase subunit O, mitochondrial [K02137]
- ATP5PO (102543382): ATP synthase subunit O, mitochondrial [K02137]
- ATP5PD (102529615): ATP synthase subunit d, mitochondrial [K02138]
- ATP5MG (102541822): F-type H+-transporting ATPase subunit g [K02140]
- COX1 (809429): cytochrome c oxidase subunit I [K02256; EC 7.1.1.9]
- COX10 (102536286): protoheme IX farnesyltransferase, mitochondrial isoform X1 [K02257; EC 2.5.1.141]
- COX11 (102533811): cytochrome c oxidase assembly protein subunit 11 [K02258]
- COX15 (102536193): cytochrome c oxidase assembly protein COX15 homolog [K02259; EC 1.17.99.9]
- COX17 (102539680): cytochrome c oxidase assembly protein subunit 17 [K02260]
- COX2 (809428): cytochrome c oxidase subunit II [K02261]
- COX3 (809427): cytochrome c oxidase subunit III [K02262]
- COX4I2 (102531685): cytochrome c oxidase subunit 4 isoform 2, mitochondrial isoform X3 [K02263]
- COX4I1 (102542090): cytochrome c oxidase subunit 4 isoform 1, mitochondrial [K02263]
- COX5A (102531058): cytochrome c oxidase subunit 5A, mitochondrial [K02264]
- COX5B (102535574): cytochrome c oxidase subunit 5B, mitochondrial [K02265]
- COX6A1 (102525188): cytochrome c oxidase subunit 6A1, mitochondrial [K02266]
- COX6A2 (102532905): cytochrome c oxidase subunit 6A2, mitochondrial [K02266]
- COX6B1 (102529630): cytochrome c oxidase subunit 6B1 [K02267]
- COX6B2 (102531509): cytochrome c oxidase subunit 6B2 [K02267]
- 102535870: cytochrome c oxidase subunit 6B1-like [K02267]
- 102536543: cytochrome c oxidase subunit 6B1-like [K02267]
- COX6C (116285593): uncharacterized protein LOC116285593 [K02268]
- COX7A2 (102538808): cytochrome c oxidase subunit 7A2, mitochondrial [K02270]
- COX7A2L (102539271): cytochrome c oxidase subunit 7A-related protein, mitochondrial [K02270]
- 102544618: cytochrome c oxidase subunit 7A-related protein, mitochondrial [K02270]
- COX7A1 (102545108): cytochrome c oxidase subunit 7A1, mitochondrial [K02270]
- COX7B (102527993): cytochrome c oxidase subunit 7B, mitochondrial [K02271]
- COX7B2 (102540595): cytochrome c oxidase subunit 7B2, mitochondrial [K02271]
- COX7C (116278795): cytochrome c oxidase subunit 7C, mitochondrial [K02272]
- COX8A (116285480): cytochrome c oxidase subunit 8A, mitochondrial [K02273]
- HRAS (102525363): GTPase HRas isoform X1 [K02833]
- RPS6 (102541636): small subunit ribosomal protein S6e [K02991]
- SOS2 (102541429): son of sevenless homolog 2 [K03099]
- SOS1 (102543818): son of sevenless homolog 1 isoform X1 [K03099]
- ND1 (809425): NADH dehydrogenase subunit 1 [K03878; EC 7.1.1.2]
- ND2 (809424): NADH dehydrogenase subunit 2 [K03879; EC 7.1.1.2]
- ND3 (809423): NADH dehydrogenase subunit 3 [K03880; EC 7.1.1.2]
- ND4 (809433): NADH dehydrogenase subunit 4 [K03881; EC 7.1.1.2]
- ND4L (809422): NADH dehydrogenase subunit 4L [K03882; EC 7.1.1.2]
- ND5 (809432): NADH dehydrogenase subunit 5 [K03883; EC 7.1.1.2]
- ND6 (809421): NADH dehydrogenase subunit 6 [K03884; EC 7.1.1.2]
- NDUFS1 (102527215): NADH-ubiquinone oxidoreductase 75 kDa subunit, mitochondrial [K03934; EC 7.1.1.2]
- NDUFS2 (102530062): NADH dehydrogenase [ubiquinone] iron-sulfur protein 2, mitochondrial [K03935; EC 7.1.1.2]
- NDUFS4 (102545302): NADH dehydrogenase [ubiquinone] iron-sulfur protein 4, mitochondrial isoform X1 [K03937]
- NDUFS5 (102533367): NADH dehydrogenase [ubiquinone] iron-sulfur protein 5 [K03938]
- NDUFS6 (102540111): NADH dehydrogenase [ubiquinone] iron-sulfur protein 6, mitochondrial [K03939]
- NDUFS7 (102544411): NADH dehydrogenase [ubiquinone] iron-sulfur protein 7, mitochondrial isoform X1 [K03940; EC 7.1.1.2]
- NDUFS8 (102539766): NADH dehydrogenase [ubiquinone] iron-sulfur protein 8, mitochondrial [K03941; EC 7.1.1.2]
- NDUFV1 (102525385): NADH dehydrogenase [ubiquinone] flavoprotein 1, mitochondrial [K03942; EC 7.1.1.2]
- NDUFV2 (102532562): NADH dehydrogenase [ubiquinone] flavoprotein 2, mitochondrial [K03943; EC 7.1.1.2]
- NDUFV3 (102533334): NADH dehydrogenase [ubiquinone] flavoprotein 3, mitochondrial [K03944]
- 116277286: NADH dehydrogenase [ubiquinone] flavoprotein 3, mitochondrial-like [K03944]
- NDUFA1 (116277276): NADH dehydrogenase [ubiquinone] 1 alpha subcomplex subunit 1 [K03945]
- NDUFA2 (102545551): NADH dehydrogenase [ubiquinone] 1 alpha subcomplex subunit 2 isoform X2 [K03946]
- COXFA4 (102529038): cytochrome c oxidase subunit NDUFA4 [K03948]
- COXFA4L2 (102545369): NADH dehydrogenase [ubiquinone] 1 alpha subcomplex subunit 4-like 2 [K03948]
- NDUFA5 (102532337): NADH dehydrogenase [ubiquinone] 1 alpha subcomplex subunit 5 [K03949]
- NDUFA6 (102542319): NADH dehydrogenase [ubiquinone] 1 alpha subcomplex subunit 6 [K03950]
- NDUFA7 (102540724): NADH dehydrogenase [ubiquinone] 1 alpha subcomplex subunit 7 [K03951]
- NDUFA8 (102541381): NADH dehydrogenase [ubiquinone] 1 alpha subcomplex subunit 8 isoform X1 [K03952]
- NDUFA9 (102545483): NADH dehydrogenase [ubiquinone] 1 alpha subcomplex subunit 9, mitochondrial [K03953]
- NDUFA10 (102529865): NADH dehydrogenase [ubiquinone] 1 alpha subcomplex subunit 10, mitochondrial [K03954]
- NDUFAB1 (102525012): acyl carrier protein, mitochondrial [K03955]
- NDUFA11 (102531947): NADH dehydrogenase [ubiquinone] 1 alpha subcomplex subunit 11 [K03956]
- NDUFB1 (116281018): NADH dehydrogenase [ubiquinone] 1 beta subcomplex subunit 1 [K03957]
- NDUFB2 (102528538): NADH dehydrogenase [ubiquinone] 1 beta subcomplex subunit 2, mitochondrial [K03958]
- NDUFB3 (102541378): NADH dehydrogenase [ubiquinone] 1 beta subcomplex subunit 3 [K03959]
- NDUFB4 (102541999): NADH dehydrogenase [ubiquinone] 1 beta subcomplex subunit 4 [K03960]
- NDUFB5 (102545837): NADH dehydrogenase [ubiquinone] 1 beta subcomplex subunit 5, mitochondrial [K03961]
- NDUFB6 (102531674): NADH dehydrogenase [ubiquinone] 1 beta subcomplex subunit 6 [K03962]
- NDUFB7 (102546139): NADH dehydrogenase [ubiquinone] 1 beta subcomplex subunit 7 [K03963]
- NDUFB8 (102532297): NADH dehydrogenase [ubiquinone] 1 beta subcomplex subunit 8, mitochondrial [K03964]
- NDUFB9 (102538521): NADH dehydrogenase [ubiquinone] 1 beta subcomplex subunit 9 [K03965]
- NDUFB10 (102544402): NADH dehydrogenase [ubiquinone] 1 beta subcomplex subunit 10 [K03966]
- NDUFC1 (102526408): LOW QUALITY PROTEIN: NADH dehydrogenase [ubiquinone] 1 subunit C1, mitochondrial [K03967]
- NDUFC2 (102545496): NADH dehydrogenase [ubiquinone] 1 subunit C2 [K03968]
- ADRB3 (102546133): beta-3 adrenergic receptor [K04143]
- CNR1 (102538134): cannabinoid receptor 1 [K04277]
- PRKACB (102528179): cAMP-dependent protein kinase catalytic subunit beta isoform X1 [K04345; EC 2.7.11.11]
- PRKACA (102534902): cAMP-dependent protein kinase catalytic subunit alpha [K04345; EC 2.7.11.11]
- FGFR1 (102531272): fibroblast growth factor receptor 1 isoform X3 [K04362; EC 2.7.10.1]
- GRB2 (102532895): growth factor receptor-bound protein 2 [K04364]
- RPS6KA1 (102527685): ribosomal protein S6 kinase alpha-1 isoform X2 [K04373; EC 2.7.11.1]
- RPS6KA6 (102534734): ribosomal protein S6 kinase alpha-6 isoform X3 [K04373; EC 2.7.11.1]
- RPS6KA3 (102534939): ribosomal protein S6 kinase alpha-3 isoform X1 [K04373; EC 2.7.11.1]
- RPS6KA2 (102541583): ribosomal protein S6 kinase alpha-2 [K04373; EC 2.7.11.1]
- MAP3K5 (102544996): mitogen-activated protein kinase kinase kinase 5 isoform X1 [K04426; EC 2.7.11.25]
- MAP2K3 (102530139): dual specificity mitogen-activated protein kinase kinase 3 isoform X2 [K04432; EC 2.7.12.2]
- MAPK12 (102525219): mitogen-activated protein kinase 12 isoform X7 [K04441; EC 2.7.11.24]
- MAPK11 (102531650): mitogen-activated protein kinase 11 isoform X1 [K04441; EC 2.7.11.24]
- MAPK14 (102540698): mitogen-activated protein kinase 14 [K04441; EC 2.7.11.24]
- MAPK13 (102541290): mitogen-activated protein kinase 13 isoform X1 [K04441; EC 2.7.11.24]
- ATF2 (102542128): cyclic AMP-dependent transcription factor ATF-2 isoform X1 [K04450]
- GNAS (102528916): LOW QUALITY PROTEIN: neuroendocrine secretory protein 55 [K04632]
- 102533381: LOW QUALITY PROTEIN: guanine nucleotide-binding protein G(s) subunit alpha isoforms XLas [K04632]
- RPS6KB1 (102538050): ribosomal protein S6 kinase beta-1 isoform X1 [K04688; EC 2.7.11.1]
- RPS6KB2 (102544969): ribosomal protein S6 kinase beta-2 [K04688; EC 2.7.11.1]
- GCG (102542487): glucagon isoform X1 [K05259]
- ACTG1 (102526754): actin, cytoplasmic 2 [K05692]
- 102527650: actin, cytoplasmic 1-like [K05692]
- 102532595: actin, cytoplasmic 1-like [K05692]
- ACTB (102534524): actin, cytoplasmic 1 [K05692]
- 102535408: actin, cytoplasmic 1-like [K05692]
- 102535619: actin, cytoplasmic 1-like [K05692]
- 102541205: actin, cytoplasmic 1-like [K05692]
- 107032833: actin, cytoplasmic 1-like [K05692]
- CREB1 (102531048): cyclic AMP-responsive element-binding protein 1 isoform X1 [K05870]
- LIPE (102531302): hormone-sensitive lipase isoform X6 [K07188; EC 3.1.1.79]
- PRKAA1 (102535416): 5'-AMP-activated protein kinase catalytic subunit alpha-1 [K07198; EC 2.7.11.31]
- PRKAA2 (102539712): 5'-AMP-activated protein kinase catalytic subunit alpha-2 [K07198; EC 2.7.11.31]
- PRKAB1 (102544672): 5'-AMP-activated protein kinase subunit beta-1 isoform X2 [K07199]
- PRKAB2 (102545566): 5'-AMP-activated protein kinase subunit beta-2 isoform X1 [K07199]
- PRKAG2 (102525133): 5'-AMP-activated protein kinase subunit gamma-2 [K07200]
- PRKAG3 (102535505): LOW QUALITY PROTEIN: 5'-AMP-activated protein kinase subunit gamma-3 [K07200]
- PRKAG1 (102535634): 5'-AMP-activated protein kinase subunit gamma-1 isoform X1 [K07200]
- PPARGC1A (102526442): peroxisome proliferator-activated receptor gamma coactivator 1-alpha isoform X2 [K07202]
- MTOR (102529880): LOW QUALITY PROTEIN: serine/threonine-protein kinase mTOR [K07203; EC 2.7.11.1]
- RPTOR (102525985): LOW QUALITY PROTEIN: regulatory-associated protein of mTOR [K07204]
- TSC1 (102545424): hamartin isoform X1 [K07206]
- TSC2 (102524933): LOW QUALITY PROTEIN: tuberin [K07207]
- RHEB (102535181): GTP-binding protein Rheb [K07208]
- PRKG1 (102528698): cGMP-dependent protein kinase 1 isoform X1 [K07376; EC 2.7.11.12]
- KRAS (102529990): GTPase KRas isoform X2 [K07827]
- NRAS (102534785): GTPase NRas [K07828]
- ADCY1 (102538400): LOW QUALITY PROTEIN: adenylate cyclase type 1 [K08041; EC 4.6.1.1]
- ADCY2 (102539698): adenylate cyclase type 2 isoform X1 [K08042; EC 4.6.1.1]
- ADCY3 (102536207): adenylate cyclase type 3 isoform X5 [K08043; EC 4.6.1.1]
- ADCY4 (102544207): adenylate cyclase type 4 [K08044; EC 4.6.1.1]
- ADCY5 (102534219): adenylate cyclase type 5 [K08045; EC 4.6.1.1]
- ADCY6 (102532587): adenylate cyclase type 6 isoform X1 [K08046; EC 4.6.1.1]
- ADCY7 (102529498): adenylate cyclase type 7 isoform X2 [K08047; EC 4.6.1.1]
- ADCY8 (102543885): adenylate cyclase type 8 isoform X1 [K08048; EC 4.6.1.1]
- ADCY9 (102535401): adenylate cyclase type 9 [K08049; EC 4.6.1.1]
- MLST8 (102525929): target of rapamycin complex subunit LST8 [K08266]
- PPARG (102544597): peroxisome proliferator-activated receptor gamma isoform X1 [K08530]
- CPT1A (102528641): carnitine O-palmitoyltransferase 1, liver isoform isoform X1 [K08765; EC 2.3.1.21]
- CPT2 (102532414): carnitine O-palmitoyltransferase 2, mitochondrial isoform X1 [K08766; EC 2.3.1.21]
- PLIN1 (102526146): perilipin-1 [K08768]
- UCP1 (102536706): solute carrier family 25 (mitochondrial uncoupling protein), member 7 [K08769]
- NDUFAF3 (102530755): NADH dehydrogenase [ubiquinone] 1 alpha subcomplex assembly factor 3 [K09008]
- CREB5 (102540303): cyclic AMP-responsive element-binding protein 5 isoform X5 [K09047]
- CREB3L3 (102534415): cyclic AMP-responsive element-binding protein 3-like protein 3 isoform X1 [K09048]
- CREB3L4 (102534951): cyclic AMP-responsive element-binding protein 3-like protein 4 isoform X1 [K09048]
- CREB3L1 (102538690): cyclic AMP-responsive element-binding protein 3-like protein 1 [K09048]
- CREB3 (102541872): cyclic AMP-responsive element-binding protein 3 [K09048]
- CREB3L2 (102544965): cyclic AMP-responsive element-binding protein 3-like protein 2 [K09048]
- ADCY10 (102525312): adenylate cyclase type 10 [K11265; EC 4.6.1.1]
- 107033357: adenylate cyclase type 10-like isoform X11 [K11265; EC 4.6.1.1]
- ACTL6A (102544604): actin-like protein 6A [K11340]
- NDUFB11 (102526073): NADH dehydrogenase [ubiquinone] 1 beta subcomplex subunit 11, mitochondrial [K11351]
- NDUFA12 (102530402): NADH dehydrogenase [ubiquinone] 1 alpha subcomplex subunit 12 [K11352]
- NDUFA13 (102526228): NADH dehydrogenase [ubiquinone] 1 alpha subcomplex subunit 13 [K11353]
- SIRT6 (102534174): NAD-dependent protein deacetylase sirtuin-6 isoform X1 [K11416; EC 2.3.1.286]
- KDM1A (102533289): lysine-specific histone demethylase 1A [K11450; EC 1.14.99.66]
- SMARCA4 (102532609): SWI/SNF-related matrix-associated actin-dependent regulator of chromatin subfamily A member 2/4 [K11647; EC 5.6.2.-]
- SMARCA2 (107035097): SWI/SNF-related matrix-associated actin-dependent regulator of chromatin subfamily A member 2/4 [K11647; EC 5.6.2.-]
- SMARCB1 (102526992): SWI/SNF-related matrix-associated actin-dependent regulator of chromatin subfamily B member 1 isoform X1 [K11648]
- SMARCC1 (102539795): SWI/SNF-related matrix-associated actin-dependent regulator of chromatin subfamily C [K11649]
- SMARCC2 (102542679): SWI/SNF-related matrix-associated actin-dependent regulator of chromatin subfamily C [K11649]
- SMARCD3 (102526204): SWI/SNF-related matrix-associated actin-dependent regulator of chromatin subfamily D [K11650]
- SMARCD2 (102536548): SWI/SNF-related matrix-associated actin-dependent regulator of chromatin subfamily D [K11650]
- SMARCD1 (102541298): SWI/SNF-related matrix-associated actin-dependent regulator of chromatin subfamily D [K11650]
- SMARCE1 (102524637): SWI/SNF-related matrix-associated actin-dependent regulator of chromatin subfamily E member 1 [K11651]
- ACTL6B (102539653): actin-like protein 6B [K11652]
- ARID1B (102525401): AT-rich interactive domain-containing protein 1 [K11653]
- ARID1A (102528455): AT-rich interactive domain-containing protein 1 [K11653]
- NPR1 (102537431): atrial natriuretic peptide receptor 1 isoform X3 [K12323; EC 4.6.1.2]
- NPPA (102533440): natriuretic peptides A [K12334]
- NPPB (102533691): natriuretic peptide B [K12335]
- FRS2 (102530311): fibroblast growth factor receptor substrate 2 [K12461]
- SLC25A20 (102529517): solute carrier family 25 (mitochondrial carnitine/acylcarnitine transporter), member 20 [K15109]
- KDM3A (102524782): lysine-specific demethylase 3A isoform X1 [K15601; EC 1.14.11.65]
- KDM3B (102533658): lysine-specific demethylase 3B [K15601; EC 1.14.11.65]
- AKT1S1 (102525299): proline-rich AKT1 substrate 1 [K16184]
- PNPLA2 (102545377): patatin-like phospholipase domain-containing protein 2 isoform X1 [K16816; EC 3.1.1.3]
- COX18 (102530754): mitochondrial inner membrane protein COX18 [K17797]
- NDUFAF1 (102526865): NADH dehydrogenase [ubiquinone] 1 alpha subcomplex assembly factor 1 [K18159]
- NDUFAF2 (102534847): NADH dehydrogenase [ubiquinone] 1 alpha subcomplex assembly factor 2 [K18160]
- NDUFAF4 (102531833): NADH dehydrogenase [ubiquinone] 1 alpha subcomplex assembly factor 4 [K18161]
- NDUFAF5 (102543478): NADH dehydrogenase [ubiquinone] 1 alpha subcomplex assembly factor 5 [K18162; EC 2.1.1.-]
- NDUFAF6 (102536509): NADH dehydrogenase [ubiquinone] 1 alpha subcomplex assembly factor 6 [K18163]
- NDUFAF7 (102525984): NADH dehydrogenase [ubiquinone] 1 alpha subcomplex assembly factor 7 [K18164]
- COA1 (102530857): cytochrome c oxidase assembly factor 1 [K18173]
- COA3 (102536219): cytochrome c oxidase assembly factor 3, animal type [K18175]
- COA4 (102528429): cytochrome c oxidase assembly factor 4 [K18177]
- COA5 (102540628): cytochrome c oxidase assembly factor 5 [K18178]
- COA6 (102536121): cytochrome c oxidase assembly factor 6 [K18179]
- COA7 (102530418): cytochrome c oxidase assembly factor 7 [K18180]
- COX16 (102536664): cytochrome c oxidase assembly protein subunit 16 [K18182]
- COX20 (102542422): cytochrome c oxidase assembly protein subunit 20 [K18184]
- PRKG2 (102525406): cGMP-dependent protein kinase 2 [K19477; EC 2.7.11.12]
- CPT1B (102544168): carnitine O-palmitoyltransferase 1, muscle isoform [K19523; EC 2.3.1.21]
- CPT1C (102535169): carnitine O-palmitoyltransferase 1, brain isoform isoform X1 [K19524; EC 2.3.1.21]
- DPF3 (102534012): zinc finger protein neuro-d4/cer-d4 [K22198]
- DPF1 (102536461): zinc finger protein neuro-d4/cer-d4 [K22198]
- KLB (102527853): beta-klotho [K22404]
- PRDM16 (102546104): histone-lysine N-methyltransferase PRDM16 [K22410; EC 2.1.1.367]
- FGF21 (102545650): fibroblast growth factor 21 [K22429]

This pathway is Thermogenesis - Vicugna pacos (alpaca).
KEGG pathway vpc04714
Class: Organismal Systems > Environmental adaptation
